Thiamine metabolism in Succinatimonas sp. UBA2849 & sp. CAG:777 (metagenomic species pangenome msp_0656)
Subsystem of Gut microbiome atlas model msp_0656, a genome-scale metabolic model of Succinatimonas sp. UBA2849 & sp. CAG:777 (metagenomic species pangenome msp_0656). It holds 10 reactions.
The model file names no subsystems; reactions are grouped by the subsystem or pathway that their identifiers have in BiGG, VMH, KEGG or MetaCyc, so a group may be only a fragment of its pathway.

1. ATP:4-amino-5-hydroxymethyl-2-methylpyrimidine 5-phosphotransferase (rxn02484), EC 2.7.1.49
   ATP + Toxopyrimidine -> ADP + 4-Amino-5-phosphomethyl-2-methylpyrimidine  (cytosol)

2. ATP:4-amino-2-methyl-5-phosphomethylpyrimidine phosphotransferase (rxn03108), EC 2.7.4.7
   ATP + 4-Amino-5-phosphomethyl-2-methylpyrimidine <-> ADP + 4-Amino-2-methyl-5-diphosphomethylpyrimidine  (cytosol)

3. 2-Methyl-4-amino-5-hydroxymethylpyrimidine-diphosphate:4-methyl-5- (rxn02305), EC 2.5.1.3
   H+ + 4-Methyl-5--2-phosphoethyl-thiazole + 4-Amino-2-methyl-5-diphosphomethylpyrimidine <-> PPi + Thiamine phosphate  (cytosol)

4. ATP:thiamin-phosphate phosphotransferase (rxn00438), EC 2.7.4.16
   ATP + Thiamine phosphate <-> ADP + TPP  (cytosol)

5. ATP:thiamin pyrophosphotransferase (rxn00437), EC 2.7.4.15, 2.7.6.2
   ATP + TPP <-> ADP + Thiamin triphosphate  (cytosol)

6. thiamin phosphatase, extracellular (rxn01539), EC 3.1.3.-, 3.1.3.2
   H2O + Thiamine phosphate -> Phosphate + H+ + Thiamin  (cytosol)

7. ATP:thiamin pyrophosphotransferase (rxn00440), EC 2.7.6.2
   ATP + Thiamin -> AMP + TPP  (cytosol)

8. ATP:4-methyl-5-(2-hydroxyethyl)-thiazole 2-phosphotransferase (rxn03075), EC 2.7.1.50
   ATP + 4-Methyl-5--2-hydroxyethyl-thiazole -> ADP + 4-Methyl-5--2-phosphoethyl-thiazole  (cytosol)

9. 1-Deoxy-D-xylulose-5-phosphate pyruvate-lyase (carboxylating) (rxn03909), EC 2.2.1.7
   Pyruvate + H+ + Glyceraldehyde3-phosphate -> CO2 + 1-deoxy-D-xylulose5-phosphate  (cytosol)

10. L-cysteine:[ThiI] sulfurtransferase (rxn07292), EC 2.8.1.7
   L-Cysteine + C15811 <-> L-Alanine + C15812  (cytosol)